A KEGG organism pathway
Organism: Neisseria zoodegmatis (Prokaryotes > Bacteria > Betaproteobacteria > Neisseria)
Genes are placed on KEGG's reference pathway by orthology. The organism may not use every step.

Reaction sequence 1
1. L-Glutamate => N-Acetyl-L-glutamate. Acetyl-CoA + L-Glutamate <=> CoA + N-Acetyl-L-glutamate (R00259, EC 2.3.1.1). Catalysed by glutamate N-acetyltransferase / amino-acid N-acetyltransferase: argJ (SAMEA4504057_2216); amino-acid N-acetyltransferase: argA (SAMEA4504057_0644).
2. N-Acetyl-L-glutamate => N-Acetyl-L-glutamate 5-phosphate. ATP + N-Acetyl-L-glutamate <=> ADP + N-Acetyl-L-glutamate 5-phosphate (R02649, EC 2.7.2.8). Catalysed by acetylglutamate kinase: argB (SAMEA4504057_1852).
3. N-Acetyl-L-glutamate 5-phosphate => N-Acetyl-L-glutamate 5-semialdehyde. N-Acetyl-L-glutamate 5-semialdehyde + Orthophosphate + NADP+ <=> N-Acetyl-L-glutamate 5-phosphate + NADPH + H+ (R03443, EC 1.2.1.38). Catalysed by N-acetyl-gamma-glutamyl-phosphate reductase: argC (SAMEA4504057_0839).
4. N-Acetyl-L-glutamate 5-semialdehyde => N-Acetylornithine. N-Acetylornithine + 2-Oxoglutarate <=> N-Acetyl-L-glutamate 5-semialdehyde + L-Glutamate (R02283, EC 2.6.1.11). Catalysed by acetylornithine/N-succinyldiaminopimelate aminotransferase: argD (SAMEA4504057_1742).
5. N-Acetylornithine <=> L-Ornithine. N-Acetylornithine + L-Glutamate <=> L-Ornithine + N-Acetyl-L-glutamate (R02282, EC 2.3.1.35). Catalysed by glutamate N-acetyltransferase / amino-acid N-acetyltransferase: argJ.

Reaction sequence 2
1. Carbamoyl phosphate + L-Ornithine => L-Citrulline. Carbamoyl phosphate + L-Ornithine <=> Orthophosphate + L-Citrulline (R01398, EC 2.1.3.3). Catalysed by ornithine carbamoyltransferase: arcB (SAMEA4504057_0796).
2. L-Citrulline + L-Aspartate => N-(L-Arginino)succinate. ATP + L-Citrulline + L-Aspartate <=> AMP + Diphosphate + N-(L-Arginino)succinate (R01954, EC 6.3.4.5). Catalysed by argininosuccinate synthase: argG (SAMEA4504057_1368).
3. N-(L-Arginino)succinate => L-Arginine + Fumarate. N-(L-Arginino)succinate <=> Fumarate + L-Arginine (R01086, EC 4.3.2.1). Catalysed by argininosuccinate lyase: argH (SAMEA4504057_1470).

Reaction sequence 3 (genes listed for only part of it)
1. Ammonia => L-Glutamine. ATP + L-Glutamate + Ammonia <=> ADP + Orthophosphate + L-Glutamine (R00253, EC 6.3.1.2). Catalysed by glutamine synthetase: glnA (SAMEA4504057_0578).
2. L-Glutamine => Carbamoyl phosphate. 2 ATP + L-Glutamine + HCO3- + H2O <=> 2 ADP + Orthophosphate + L-Glutamate + Carbamoyl phosphate (R00575, EC 6.3.5.5). Catalysed by carbamoyl-phosphate synthase large subunit: SAMEA4504057_0093, carB (SAMEA4504057_0359); carbamoyl-phosphate synthase small subunit: carA (SAMEA4504057_0407).
3. Carbamoyl phosphate => L-Citrulline. Reaction R01398 (arcB), as in step 1 of reaction sequence 2.
4. L-Citrulline => N-(L-Arginino)succinate. Reaction R01954 (argG), as in step 2 of reaction sequence 2.
5. N-(L-Arginino)succinate => L-Arginine. Reaction R01086 (argH), as in step 3 of reaction sequence 2.
6. L-Arginine => CO2 + Ammonia. Reaction R13308. No gene is listed for this step.

Further reactions
* L-Glutamate <=> Ammonia. L-Glutamate + NADP+ + H2O <=> 2-Oxoglutarate + Ammonia + NADPH + H+ (R00248, EC 1.4.1.4). Catalysed by glutamate dehydrogenase (NADP+): gdhA (SAMEA4504057_0612).
* L-Glutamine => Ammonia. L-Glutamine + H2O <=> L-Glutamate + Ammonia (R00256, EC 6.3.5.5). Catalysed by carbamoyl-phosphate synthase large subunit: SAMEA4504057_0093, carB; carbamoyl-phosphate synthase small subunit: carA.
* 2-Oxoglutarate => L-Glutamate. L-Aspartate + 2-Oxoglutarate <=> Oxaloacetate + L-Glutamate (R00355, EC 2.6.1.1). Catalysed by aspartate aminotransferase: aspC (SAMEA4504057_1471).

The pathway described above: Arginine biosynthesis - Neisseria zoodegmatis
KEGG pathway nzo00220
Class: Metabolism > Amino acid metabolism

Modules complete in this genome
* Ornithine biosynthesis, glutamate => ornithine (M00028)
* Arginine biosynthesis, ornithine => arginine (M00844)
